# Oxidative phosphorylation - Alteromonas sp. Mac2
KEGG pathway alz00190
Organism: Alteromonas sp. Mac2 (Prokaryotes > Bacteria > other Gammaproteobacteria > Alteromonas)
The steps and any description are KEGG's general ones. This genome's genes are matched to them by orthology.
Class: Metabolism > Energy metabolism

[Reactions]
* Succinate + Quinone => Fumarate + Hydroquinone. Quinone + Succinate <=> Hydroquinone + Fumarate (R02164, EC 1.3.5.1). Catalysed by succinate dehydrogenase flavoprotein subunit: sdhA (AV940_10405); succinate dehydrogenase iron-sulfur subunit: sdhB (AV940_10400); succinate dehydrogenase cytochrome b subunit: AV940_10415; succinate dehydrogenase membrane anchor subunit: sdhD (AV940_10410).

[Other genes on the map]
* AV940_18580: pyridine nucleotide-disulfide oxidoreductase [K03885; EC 1.6.5.9]
* AV940_03930: ubiquinol-cytochrome c reductase iron-sulfur subunit [K00411; EC 7.1.1.8]
* AV940_03935: cytochrome B [K00412]
* AV940_03940: cytochrome C [K00413]
* AV940_14200: protoheme IX farnesyltransferase [K02257; EC 2.5.1.141]
* AV940_19230: protoheme IX farnesyltransferase [K02257; EC 2.5.1.141]
* AV940_14195: cytochrome o ubiquinol oxidase subunit IV [K02300]
* AV940_19255: MFS transporter [K02276; EC 7.1.1.9]
* AV940_19265: cytochrome oxidase subunit I [K02274; EC 7.1.1.9]
* AV940_19270: cytochrome B559 subunit alpha [K02275; EC 7.1.1.9]
* AV940_19260: cytochrome C oxidase assembly protein [K02258]
* AV940_19235: cytochrome B [K02259; EC 1.17.99.9]
* AV940_05330: cytochrome C oxidase Cbb3 [K00404; EC 7.1.1.9]
* AV940_05335: peptidase S41 [K00405]
* AV940_05340: cytochrome-c oxidase [K00407]
* AV940_05345: cytochrome C oxidase Cbb3 [K00406]
* AV940_14190: cytochrome o ubiquinol oxidase subunit III [K02299]
* AV940_14185: cytochrome ubiquinol oxidase subunit I [K02298; EC 7.1.1.3]
* AV940_14180: cytochrome ubiquinol oxidase subunit II [K02297; EC 7.1.1.3]
* AV940_18390: cytochrome d terminal oxidase subunit 1 [K00425; EC 7.1.1.7]
* AV940_17400: cytochrome D ubiquinol oxidase subunit I [K00425; EC 7.1.1.7]
* AV940_18385: cytochrome d ubiquinol oxidase subunit 2 [K00426; EC 7.1.1.7]
* AV940_17405: cytochrome BD ubiquinol oxidase subunit II [K00426; EC 7.1.1.7]
* AV940_18380: cyd operon protein YbgT [K00424; EC 7.1.1.7]
* AV940_19565: ATP synthase subunit alpha [K02111; EC 7.1.2.2, 7.2.2.1]
* AV940_19555: ATP synthase subunit beta [K02112; EC 7.1.2.2, 7.2.2.1]
* AV940_19560: ATP F0F1 synthase subunit gamma [K02115]
* AV940_19570: ATP F0F1 synthase subunit delta [K02113]
* atpC (AV940_19550): ATP synthase F0F1 subunit epsilon [K02114]
* AV940_19585: ATP synthase F0F1 subunit A [K02108]
* AV940_19575: ATP F0F1 synthase subunit B [K02109]
* AV940_19580: ATP synthase subunit C [K02110]
* AV940_01130: inorganic pyrophosphatase [K01507; EC 3.6.1.1]
* AV940_04200: RNA degradosome polyphosphate kinase [K00937; EC 2.7.4.1]

[Modules complete in this genome]
* Cytochrome c oxidase, cbb3-type (M00156)
* Cytochrome bd ubiquinol oxidase (M00153)
* Succinate dehydrogenase, prokaryotes (M00149)
* Cytochrome bc1 complex respiratory unit (M00151)
* Cytochrome c oxidase, prokaryotes (M00155)
* Cytochrome o ubiquinol oxidase (M00417)
* F-type ATPase, prokaryotes and chloroplasts (M00157)
